Organism: Malurus cyaneus samueli. Proteins placed by automatic annotation (unreviewed entries).

Sub-pathway: isocitrate from oxaloacetate
Step 2 of 2: aconitate hydratase (EC 4.2.1.3). Genes: ENSMCSG00000006508.1 (A0A8C5TPT6)
  citrate = D-threo-isocitrate [RHEA:10336]

Sub-pathway: succinate from succinyl-CoA (ligase route)
Step 1 of 1: succinate--CoA ligase (ADP-forming) (EC 6.2.1.5). Genes: SUCLA2 (A0A8C5TR84)
  succinate + ATP + CoA = succinyl-CoA + ADP + phosphate [RHEA:17661]
Step 1 of 1: succinate--CoA ligase (ADP-forming) (EC 6.2.1.5); succinate--CoA ligase (GDP-forming) (EC 6.2.1.4). Genes: SUCLG1 (A0A8C5TEK1)
  succinate + ATP + CoA = succinyl-CoA + ADP + phosphate [RHEA:17661]
  GTP + succinate + CoA = succinyl-CoA + GDP + phosphate [RHEA:22120]
Step 1 of 1: succinate--CoA ligase (GDP-forming) (EC 6.2.1.4). Genes: SUCLG2 (A0A8C5U013)
  GTP + succinate + CoA = succinyl-CoA + GDP + phosphate [RHEA:22120]

Sub-pathway: fumarate from succinate (eukaryal route)
Step 1 of 1: succinate dehydrogenase (EC 1.3.5.1). Genes: ENSMCSG00000000307.1 (A0A8C5T2M9)
  a quinone + succinate = fumarate + a quinol [RHEA:40523]
  (R)-malate + a quinone = enol-oxaloacetate + a quinol [RHEA:79827]
  (S)-malate + a quinone = enol-oxaloacetate + a quinol [RHEA:79831]
  a ubiquinone + succinate = a ubiquinol + fumarate [RHEA:13713]

Sub-pathway: (S)-malate from fumarate
Step 1 of 1: fumarate hydratase (EC 4.2.1.2). Genes: ENSMCSG00000000319.1 (A0A8C5SYX8)
  (S)-malate = fumarate + H2O [RHEA:12460]

Pathway: tricarboxylic acid cycle (carbohydrate metabolism) in Malurus cyaneus samueli.
